A KEGG organism pathway
Organism: Rossellomorea marisflavi (Prokaryotes > Bacteria > Bacilli > Rossellomorea)
Projected from a reference pathway through KEGG orthologs, so not all of it need apply to this organism.

Reaction sequence 1:
1. D-Glucose 1-phosphate => dTDP-glucose. dTTP + D-Glucose 1-phosphate <=> Diphosphate + dTDP-glucose (R02328, EC 2.7.7.24). Catalysed by glucose-1-phosphate thymidylyltransferase: rfbA (D5E69_18425).
2. dTDP-glucose => dTDP-4-oxo-6-deoxy-D-glucose. dTDP-glucose <=> dTDP-4-oxo-6-deoxy-D-glucose + H2O (R06513, EC 4.2.1.46). Catalysed by dTDP-glucose 4,6-dehydratase: rfbB (D5E69_18415).
3. dTDP-4-oxo-6-deoxy-D-glucose <=> dTDP-4-dehydro-beta-L-rhamnose (R06514, EC 5.1.3.13). Catalysed by dTDP-4-dehydrorhamnose 3,5-epimerase: rfbC (D5E69_18420).
4. dTDP-4-dehydro-beta-L-rhamnose => dTDP-L-rhamnose. dTDP-L-rhamnose + NADP+ <=> dTDP-4-dehydro-beta-L-rhamnose + NADPH + H+ (R02777, EC 1.1.1.133). Catalysed by dTDP-4-dehydrorhamnose reductase: D5E69_10600, rfbD (D5E69_18410).

Further reactions:
* UDP-N-acetyl-alpha-D-glucosamine => UDP-2-acetamido-2,6-dideoxy-beta-L-arabino-hexos-4-ulose. UDP-N-acetyl-alpha-D-glucosamine <=> UDP-2-acetamido-2,6-dideoxy-beta-L-arabino-hexos-4-ulose + H2O (R09697, EC 4.2.1.115). Catalysed by UDP-N-acetylglucosamine 4,6-dehydratase: D5E69_10595.
* UDP-N-acetyl-alpha-D-glucosamine <=> UDP-N-acetyl-D-mannosamine (R00420, EC 5.1.3.14). Catalysed by UDP-N-acetylglucosamine 2-epimerase (non-hydrolysing): D5E69_10590, D5E69_20860.
* D-Glucose 1-phosphate <=> UDP-glucose. UTP + D-Glucose 1-phosphate <=> Diphosphate + UDP-glucose (R00289, EC 2.7.7.9). Catalysed by UTP--glucose-1-phosphate uridylyltransferase: galU (D5E69_19630).
* N-Acetyl-alpha-D-glucosamine 1-phosphate => UDP-N-acetyl-alpha-D-glucosamine. UTP + N-Acetyl-alpha-D-glucosamine 1-phosphate <=> Diphosphate + UDP-N-acetyl-alpha-D-glucosamine (R00416, EC 2.7.7.23). Catalysed by bifunctional UDP-N-acetylglucosamine pyrophosphorylase / glucosamine-1-phosphate N-acetyltransferase: glmU (D5E69_00330).

Other genes on the map:
* D5E69_10560: NAD-dependent epimerase/dehydratase family protein [K01784; EC 5.1.3.2]
* galE (D5E69_19525): UDP-glucose 4-epimerase GalE [K01784; EC 5.1.3.2]
* manA (D5E69_20125): mannose-6-phosphate isomerase, class I [K01809; EC 5.3.1.8]

Compounds on the reference map, across all species:
UDP-glucose; UDP-N-acetyl-alpha-D-glucosamine; UDP-alpha-D-galactose; D-Fructose 6-phosphate; GDP-mannose; D-Glucose 1-phosphate; CMP-N-acetylneuraminate; UDP-glucuronate; UDP-N-acetyl-D-galactosamine; N-Acetylneuraminate; D-Mannose 6-phosphate; GDP-L-fucose; CDP-glucose; UDP-D-galacturonate; D-Mannose 1-phosphate; N-Acetyl-D-mannosamine; dTDP-4-dehydro-beta-L-rhamnose; dTDP-glucose; UDP-N-acetyl-D-mannosamine; CDP-4-dehydro-6-deoxy-D-glucose; GDP-4-dehydro-6-deoxy-D-mannose; CDP-abequose; UDP-L-iduronate; GDP-6-deoxy-D-talose; GDP-6-deoxy-D-mannose; dTDP-6-deoxy-beta-L-talose; dTDP-L-rhamnose; CDP-3,6-dideoxy-D-glucose; CDP-3,6-dideoxy-D-mannose; UDP-alpha-D-galactofuranose; dTDP-4-amino-4,6-dideoxy-D-glucose; CDP-4-dehydro-3,6-dideoxy-D-glucose; dTDP-4-amino-4,6-dideoxy-D-galactose; N-Acetyl-alpha-D-glucosamine 1-phosphate; UDP-N-acetyl-2-amino-2-deoxy-D-glucuronate; UDP-2-acetamido-4-dehydro-2,6-dideoxyglucose; UDP-2-acetamido-4-amino-2,4,6-trideoxy-alpha-D-glucose; dTDP-4-acetamido-4,6-dideoxy-D-glucose; UDP-N-acetyl-D-mannosaminouronate; dTDP-D-fucose; dTDP-4-oxo-6-deoxy-D-glucose; dTDP-3-oxo-6-deoxy-D-glucose; dTDP-3-amino-3,6-dideoxy-D-glucose; UDP-N-acetyl-D-galactosaminuronic acid; CDP-4-dehydro-3,6-dideoxy-D-glucose epimer; CDP-ascarylose; UDP-2,3-diacetamido-2,3-dideoxy-alpha-D-glucuronate; UDP-2,3-diacetamido-2,3-dideoxy-alpha-D-mannuronate; UDP-2-acetamido-2,6-dideoxy-beta-L-arabino-hexos-4-ulose; dTDP-3-amino-3,6-dideoxy-alpha-D-galactopyranose; dTDP-3-dehydro-6-deoxy-alpha-D-galactopyranose; UDP-4-amino-4,6-dideoxy-N-acetyl-beta-L-altrosamine; UDP-2,4-bis(acetamido)-2,4,6-trideoxy-beta-L-altropyranose; 2,4-Bis(acetamido)-2,4,6-trideoxy-beta-L-altropyranose; Pseudaminic acid; CMP-pseudaminic acid; dTDP-3-acetamido-3,6-dideoxy-alpha-D-galactopyranose; UDP-2-acetamido-3-amino-2,3-dideoxy-alpha-D-glucuronate; UDP-2-acetamido-2-deoxy-alpha-D-ribo-hex-3-uluronate; dTDP-4-acetamido-4,6-dideoxy-alpha-D-galactose; GDP-4-dehydro-3,6-dideoxy-alpha-D-mannose; GDP-beta-L-colitose; GDP-4-amino-4,6-dideoxy-alpha-D-mannose; GDP-4-acetamido-4,6-dideoxy-alpha-D-mannose; dTDP-alpha-D-fucofuranose; UDP-2-acetamido-2,6-dideoxy-beta-L-talose; UDP-2-acetamido-2,6-dideoxy-beta-L-lyxo-4-hexulose; UDP-N-acetyl-beta-L-fucosamine; UDP-2-acetamido-2-deoxy-alpha-D-galacturonamide; UDP-2,3-dideoxy-2-acetamido-3-acetamidino-alpha-D-mannuronic acid; UDP-2-acetamido-4-(D-alanylamino)-2,4,6-trideoxy-alpha-D-glucopyranose; UDP-2-acetamido-4-(D-alanylamino)-2,4,6-trideoxy-alpha-D-mannopyranose; 2-Acetamido-4-(D-alanylamino)-2,4,6-trideoxy-D-mannopyranose; 5-N-Acetyl-7-N-(D-alanyl)-legionaminic acid; CMP-5-N-acetyl-7-N-(D-alanyl)-legionaminic acid; UDP-2,4-diacetamido-2,4,6-trideoxy-beta-L-idose; UDP-2,4-diacetamido-2,4,6-trideoxy-beta-L-gulose; 2,4-Diacetamido-2,4,6-trideoxy-beta-L-gulose; 5,7-Diacetamido-3,5,7,9-tetradeoxy-L-glycero-D-galacto-non-2-ulosonic acid; CMP-5,7-diacetamido-3,5,7,9-tetradeoxy-L-glycero-D-galacto-non-2-ulosonic acid; dTDP-3-acetamido-3,6-dideoxy-alpha-D-glucose; UDP-2-acetamido-2,6-dideoxy-beta-L-mannose; UDP-2-acetamido-2,6-dideoxy-beta-L-glucose; UDP-2-acetamido-2,6-dideoxy-alpha-D-galactose; UDP-2-acetamido-2,6-dideoxy-alpha-D-glucose; UDP-2,6-dideoxy-2-acetamidino-beta-L-galactose; UDP-4-amino-4,6-dideoxy-N-acetyl-beta-L-idosamine; GDP-N-formyl-alpha-D-perosamine; UDP-2-acetamido-4-amino-2,4,6-trideoxy-D-galactose; UDP-2-acetamido-2-deoxy-L-altruronic acid

The pathway described above: O-Antigen nucleotide sugar biosynthesis - Rossellomorea marisflavi
KEGG pathway rmf00541
Class: Metabolism > Glycan biosynthesis and metabolism

The O-antigen is a repetitive glycan polymer with a repeat unit of two to six sugar residues, and comprises the outermost and immunogenic domain of the lipopolysaccharide (map00540). Most of the sugar residues are derived from nucleotide sugars and the genes for their biosynthesis seem to be well conserved among Gram-negative bacterial species. They include UDP-sugars synthesized from Glc-1P via UDP-Glc or from GlcNAc-1P via UDP-GlcNAc, GDP-sugars synthesized from Fru-6P via GDP-Man, and dTDP-sugars and CDP-sugars synthesized from Glc-1P via dTDP-Glc and CDP-Glc, respectively. CMP-sugars are also synthesized from UDP-GlcNAc. The O-antigen nucleotide sugar biosynthesis genes often form gene clusters with glycosyltransferase genes and other processing genes such as for translocation and polymerization.

Modules complete in this genome:
* CMP-KDO biosynthesis, ribulose-5P => CMP-KDO (M00063)
* dTDP-L-Rha biosynthesis, Glc-1P => dTDP-L-Rha (M00793)

Related pathways:
* Amino sugar and nucleotide sugar metabolism
